Organism: Daedalea quercina L-15889. Proteins placed by automatic annotation (unreviewed entries).

Sub-pathway: (S)-allantoin from urate
Step 1 of 3: factor independent urate hydroxylase (EC 1.7.3.3). Genes: DAEQUDRAFT_730926 (A0A165MMI2)
  urate + O2 + H2O = 5-hydroxyisourate + H2O2 [RHEA:21368]

Pathway: urate degradation (purine metabolism) in Daedalea quercina L-15889.
